# O-Antigen nucleotide sugar biosynthesis - Escherichia sp. E4742
KEGG pathway esz00541
Organism: Escherichia sp. E4742 (Prokaryotes > Bacteria > Enterobacteria > Escherichia)
Genes are placed on KEGG's reference pathway by orthology. The organism may not use every step.
Class: Metabolism > Glycan biosynthesis and metabolism

ADP-LDmanHep biosynthesis, sedoheptulose-7P => ADP-LDmanHep (module M00064, complete in this genome)
Step 1: Sedoheptulose 7-phosphate <=> D-glycero-beta-D-manno-Heptose 7-phosphate (R05645, EC 5.3.1.28). Catalysed by D-sedoheptulose 7-phosphate isomerase: lpcA (FEM44_15740).
Step 2: D-glycero-beta-D-manno-Heptose 7-phosphate => D-glycero-beta-D-manno-Heptose 1,7-bisphosphate. ATP + D-glycero-beta-D-manno-Heptose 7-phosphate <=> ADP + D-glycero-beta-D-manno-Heptose 1,7-bisphosphate (R05646, EC 2.7.1.167). Catalysed by D-beta-D-heptose 7-phosphate kinase / D-beta-D-heptose 1-phosphate adenosyltransferase: hldE (FEM44_06335).
Step 3: D-glycero-beta-D-manno-Heptose 1,7-bisphosphate => D-glycero-beta-D-manno-Heptose 1-phosphate. D-glycero-beta-D-manno-Heptose 1,7-bisphosphate + H2O <=> D-glycero-beta-D-manno-Heptose 1-phosphate + Orthophosphate (R05647, EC 3.1.3.82). Catalysed by D-glycero-D-manno-heptose 1,7-bisphosphate phosphatase: gmhB (FEM44_15485).
Step 4: D-glycero-beta-D-manno-Heptose 1-phosphate => ADP-D-glycero-beta-D-manno-heptose. ATP + D-glycero-beta-D-manno-Heptose 1-phosphate <=> Diphosphate + ADP-D-glycero-beta-D-manno-heptose (R05644, EC 2.7.7.70). Catalysed by D-beta-D-heptose 7-phosphate kinase / D-beta-D-heptose 1-phosphate adenosyltransferase: hldE.
Step 5: ADP-D-glycero-beta-D-manno-heptose <=> ADP-L-glycero-beta-D-manno-heptose (R05176, EC 5.1.3.20). Catalysed by ADP-L-glycero-D-manno-heptose 6-epimerase: rfaD (FEM44_10960).

CMP-KDO biosynthesis, ribulose-5P => CMP-KDO (module M00063, complete in this genome)
Step 1: D-Ribulose 5-phosphate <=> D-Arabinose 5-phosphate. D-Arabinose 5-phosphate <=> D-Ribulose 5-phosphate (R01530, EC 5.3.1.13). Catalysed by arabinose-5-phosphate isomerase: FEM44_03985, FEM44_05765, kdsD (FEM44_07010).
Step 2: D-Arabinose 5-phosphate => 3-Deoxy-D-manno-octulosonate 8-phosphate. 3-Deoxy-D-manno-octulosonate 8-phosphate + Orthophosphate <=> Phosphoenolpyruvate + D-Arabinose 5-phosphate + H2O (R03254, EC 2.5.1.55). Catalysed by 2-dehydro-3-deoxyphosphooctonate aldolase (KDO 8-P synthase): kdsA (FEM44_21070).
Step 3: 3-Deoxy-D-manno-octulosonate 8-phosphate => 3-Deoxy-D-manno-octulosonate. 3-Deoxy-D-manno-octulosonate 8-phosphate + H2O <=> 3-Deoxy-D-manno-octulosonate + Orthophosphate (R03350, EC 3.1.3.45). Catalysed by 3-deoxy-D-manno-octulosonate 8-phosphate phosphatase (KDO 8-P phosphatase): kdsC (FEM44_07015).
Step 4: 3-Deoxy-D-manno-octulosonate => CMP-3-deoxy-D-manno-octulosonate. CTP + 3-Deoxy-D-manno-octulosonate <=> Diphosphate + CMP-3-deoxy-D-manno-octulosonate (R03351, EC 2.7.7.38). Catalysed by 3-deoxy-manno-octulosonate cytidylyltransferase (CMP-KDO synthetase): kdsB (FEM44_05780), kdsB (FEM44_19165).

dTDP-L-Rha biosynthesis, Glc-1P => dTDP-L-Rha (module M00793, complete in this genome)
Step 1: D-Glucose 1-phosphate => dTDP-glucose. dTTP + D-Glucose 1-phosphate <=> Diphosphate + dTDP-glucose (R02328, EC 2.7.7.24). Catalysed by glucose-1-phosphate thymidylyltransferase: rfbA (FEM44_00050).
Step 2: dTDP-glucose => dTDP-4-oxo-6-deoxy-D-glucose. dTDP-glucose <=> dTDP-4-oxo-6-deoxy-D-glucose + H2O (R06513, EC 4.2.1.46). Catalysed by dTDP-glucose 4,6-dehydratase: rfbB (FEM44_00060).
Step 3: dTDP-4-oxo-6-deoxy-D-glucose <=> dTDP-4-dehydro-beta-L-rhamnose (R06514, EC 5.1.3.13). Catalysed by dTDP-4-dehydrorhamnose 3,5-epimerase: rfbC (FEM44_00020).
Step 4: dTDP-4-dehydro-beta-L-rhamnose => dTDP-L-rhamnose. dTDP-L-rhamnose + NADP+ <=> dTDP-4-dehydro-beta-L-rhamnose + NADPH + H+ (R02777, EC 1.1.1.133). Catalysed by dTDP-4-dehydrorhamnose reductase: rfbD (FEM44_00055).

dTDP-D-Fuc4NAc biosynthesis, Glc-1P => dTDP-D-Fuc4NAc (module M01025, complete in this genome)
Step 1: D-Glucose 1-phosphate => dTDP-glucose. Reaction R02328 (rfbA), as in step 1 of module M00793.
Step 2: dTDP-glucose => dTDP-4-oxo-6-deoxy-D-glucose. Reaction R06513 (rfbB), as in step 2 of module M00793.
Step 3: dTDP-4-oxo-6-deoxy-D-glucose => dTDP-4-amino-4,6-dideoxy-D-galactose. dTDP-4-amino-4,6-dideoxy-D-galactose + 2-Oxoglutarate <=> dTDP-4-oxo-6-deoxy-D-glucose + L-Glutamate (R04438, EC 2.6.1.59). Catalysed by dTDP-4-amino-4,6-dideoxygalactose transaminase: rffA (FEM44_09730).
Step 4: dTDP-4-amino-4,6-dideoxy-D-galactose => dTDP-4-acetamido-4,6-dideoxy-alpha-D-galactose. Acetyl-CoA + dTDP-4-amino-4,6-dideoxy-D-galactose <=> CoA + dTDP-4-acetamido-4,6-dideoxy-alpha-D-galactose (R10142, EC 2.3.1.210). Catalysed by dTDP-4-amino-4,6-dideoxy-D-galactose acyltransferase: rffC (FEM44_09735).

GDP-L-Fuc biosynthesis, GDP-Man => GDP-L-Fuc (module M01016, complete in this genome)
Step 1: GDP-mannose => GDP-4-dehydro-6-deoxy-D-mannose. GDP-mannose <=> GDP-4-dehydro-6-deoxy-D-mannose + H2O (R00888, EC 4.2.1.47). Catalysed by GDPmannose 4,6-dehydratase: gmd (FEM44_00120).
Step 2: GDP-4-dehydro-6-deoxy-D-mannose => GDP-L-fucose. GDP-L-fucose + NADP+ <=> GDP-4-dehydro-6-deoxy-D-mannose + NADPH + H+ (R05692, EC 1.1.1.271). Catalysed by GDP-L-fucose synthase: fcl (FEM44_00115).

UDP-ManNAcA biosynthesis, UDP-GlcNAc => UDP-ManNAcA (module M01014, complete in this genome)
Step 1: UDP-N-acetyl-alpha-D-glucosamine <=> UDP-N-acetyl-D-mannosamine (R00420, EC 5.1.3.14). Catalysed by UDP-N-acetylglucosamine 2-epimerase (non-hydrolysing): FEM44_09745.
Step 2: UDP-N-acetyl-D-mannosamine => UDP-N-acetyl-D-mannosaminouronate. UDP-N-acetyl-D-mannosamine + 2 NAD+ + H2O <=> UDP-N-acetyl-D-mannosaminouronate + 2 NADH + 2 H+ (R03317, EC 1.1.1.336). Catalysed by UDP-N-acetyl-D-mannosaminuronic acid dehydrogenase: wecC (FEM44_09740).

Und-P-alpha-L-Ara4N biosynthesis, UDP-Glc => UDP-L-Ara4FN => Und-P-alpha-L-Ara4N (module M00761, partly present)
Step 1: UDP-glucose => UDP-glucuronate. Reaction R00286. No gene is listed for this step.
Step 2: UDP-glucuronate => UDP-L-Ara4O. UDP-glucuronate + NAD+ <=> UDP-L-Ara4O + CO2 + NADH + H+ (R07658, EC 1.1.1.305). Catalysed by UDP-4-amino-4-deoxy-L-arabinose formyltransferase / UDP-glucuronic acid dehydrogenase (UDP-4-keto-hexauronic acid decarboxylating): arnA (FEM44_01470).
Step 3: UDP-L-Ara4O => UDP-L-Ara4N. UDP-L-Ara4O + L-Glutamate <=> UDP-L-Ara4N + 2-Oxoglutarate (R07659, EC 2.6.1.87). Catalysed by UDP-4-amino-4-deoxy-L-arabinose-oxoglutarate aminotransferase: arnB (FEM44_01460).
Step 4: UDP-L-Ara4N => UDP-L-Ara4FN. 10-Formyltetrahydrofolate + UDP-L-Ara4N <=> Tetrahydrofolate + UDP-L-Ara4FN (R07660, EC 2.1.2.13). Catalysed by UDP-4-amino-4-deoxy-L-arabinose formyltransferase / UDP-glucuronic acid dehydrogenase (UDP-4-keto-hexauronic acid decarboxylating): arnA.
Step 5: UDP-L-Ara4FN => Undecaprenyl phosphate alpha-L-Ara4FN. UDP-L-Ara4FN + di-trans,poly-cis-Undecaprenyl phosphate <=> Undecaprenyl phosphate alpha-L-Ara4FN + UDP (R07661, EC 2.4.2.53). Catalysed by undecaprenyl-phosphate 4-deoxy-4-formamido-L-arabinose transferase: arnC (FEM44_01465).
Step 6: Undecaprenyl phosphate alpha-L-Ara4FN => Undecaprenyl phosphate alpha-L-Ara4N. Undecaprenyl phosphate alpha-L-Ara4FN + H2O <=> Undecaprenyl phosphate alpha-L-Ara4N + Formate (R07662, EC 3.5.1.-). Catalysed by undecaprenyl phosphate-alpha-L-ara4FN deformylase: FEM44_01475.

GDP-DDmanHep biosynthesis, sedoheptulose-7P => GDP-DDmanHep (module M01028, partly present)
Step 1: Sedoheptulose 7-phosphate <=> D-glycero-alpha-D-manno-Heptose 7-phosphate (R09769, EC 5.3.1.28). Catalysed by D-sedoheptulose 7-phosphate isomerase: lpcA.
Step 2: D-glycero-alpha-D-manno-Heptose 7-phosphate => D-glycero-alpha-D-manno-Heptose 1,7-bisphosphate. Reaction R09770. No gene is listed for this step.
Step 3: D-glycero-alpha-D-manno-Heptose 1,7-bisphosphate => D-glycero-alpha-D-manno-Heptose 1-phosphate. D-glycero-alpha-D-manno-Heptose 1,7-bisphosphate + H2O <=> D-glycero-alpha-D-manno-Heptose 1-phosphate + Orthophosphate (R09771, EC 3.1.3.83). Catalysed by D-glycero-D-manno-heptose 1,7-bisphosphate phosphatase: gmhB.
Step 4: D-glycero-alpha-D-manno-Heptose 1-phosphate => GDP-D-glycero-alpha-D-manno-heptose. Reaction R09772. No gene is listed for this step.

Further reactions
* N-Acetyl-D-mannosamine => N-Acetyl-D-mannosamine 6-phosphate. ATP + N-Acetyl-D-mannosamine <=> ADP + N-Acetyl-D-mannosamine 6-phosphate (R02705, EC 2.7.1.60). Catalysed by N-acylmannosamine kinase: FEM44_07105.
* UDP-2-acetamido-3-amino-2,3-dideoxy-alpha-D-glucuronate => UDP-2,3-diacetamido-2,3-dideoxy-alpha-D-glucuronate. Acetyl-CoA + UDP-2-acetamido-3-amino-2,3-dideoxy-alpha-D-glucuronate <=> CoA + UDP-2,3-diacetamido-2,3-dideoxy-alpha-D-glucuronate (R10100, EC 2.3.1.201). Catalysed by UDP-2-acetamido-3-amino-2,3-dideoxy-glucuronate N-acetyltransferase: FEM44_00040.
* D-Mannose 1-phosphate <=> GDP-mannose. GTP + D-Mannose 1-phosphate <=> Diphosphate + GDP-mannose (R00885, EC 2.7.7.13). Catalysed by mannose-1-phosphate guanylyltransferase: cpsB (FEM44_00100).
* N-Acetylneuraminate => N-Acetyl-D-mannosamine. N-Acetylneuraminate <=> N-Acetyl-D-mannosamine + Pyruvate (R01811, EC 4.1.3.3). Catalysed by N-acetylneuraminate lyase: nanA (FEM44_07120).
* D-Glucose 1-phosphate <=> UDP-glucose. UTP + D-Glucose 1-phosphate <=> Diphosphate + UDP-glucose (R00289, EC 2.7.7.9). Catalysed by UTP--glucose-1-phosphate uridylyltransferase: galF (FEM44_00065), galU (FEM44_21235).
* N-Acetyl-alpha-D-glucosamine 1-phosphate => UDP-N-acetyl-alpha-D-glucosamine. UTP + N-Acetyl-alpha-D-glucosamine 1-phosphate <=> Diphosphate + UDP-N-acetyl-alpha-D-glucosamine (R00416, EC 2.7.7.23). Catalysed by bifunctional UDP-N-acetylglucosamine pyrophosphorylase / glucosamine-1-phosphate N-acetyltransferase: glmU (FEM44_10025).

Modules complete in this genome
* CMP-KDO biosynthesis, ribulose-5P => CMP-KDO (M00063)
* ADP-LDmanHep biosynthesis, sedoheptulose-7P => ADP-LDmanHep (M00064)
* dTDP-L-Rha biosynthesis, Glc-1P => dTDP-L-Rha (M00793)
* GDP-L-Fuc biosynthesis, GDP-Man => GDP-L-Fuc (M01016)
* UDP-ManNAcA biosynthesis, UDP-GlcNAc => UDP-ManNAcA (M01014)
* dTDP-D-Fuc4NAc biosynthesis, Glc-1P => dTDP-D-Fuc4NAc (M01025)
